Solute transport > carrier-mediated transport > MFS superfamily > SP family > hexose transporter (VGT)
Sorghum bicolor, MapMan bin assignment (PLAZA 5.0)

Identifier: 24.2.2.1.2
Parent bin: Solute transport > carrier-mediated transport > MFS superfamily > SP family

Genes assigned to this bin (2):
- LOC8057036 (D-xylose-proton symporter-like 3, chloroplastic)
- LOC8055121 (D-xylose-proton symporter-like 2)
